# miR-101 (seed ACAGUAC)

Organism: Bos taurus
Source: TargetScanHuman 8.0
Method: default predictions from seed matches in 3' UTRs; a lower score predicts stronger repression; sites lie in this species' sequence aligned to the human 3' UTR, and genes are matched by the human symbol

Members: bta-miR-101 UACAGUACUGUGAUAACUGAA

Cumulative weighted context++ score -0.4 or lower (116):
- ABHD17B (abhydrolase domain containing 17B, depalmitoylase)
- ABHD17C (abhydrolase domain containing 17C, depalmitoylase)
- AC068987.1
- ADAMTS17 (ADAM metallopeptidase with thrombospondin type 1 motif 17)
- ADRB1 (adrenoceptor beta 1)
- AEBP2 (AE binding protein 2)
- ANKRD11 (ankyrin repeat domain containing 11)
- AP3S1 (adaptor related protein complex 3 subunit sigma 1)
- APP (amyloid beta precursor protein)
- ASPN (asporin)
- ATXN1 (ataxin 1)
- BEAN1 (brain expressed associated with NEDD4 1)
- BEGAIN (brain enriched guanylate kinase associated)
- BICRA (BRD4 interacting chromatin remodeling complex associated protein)
- BTBD3 (BTB domain containing 3)
- C10orf88
- C3H1orf52 (chromosome 3 C1orf52 homolog)
- C3orf58
- CABCOCO1 (ciliary associated calcium binding coiled-coil 1)
- CACNB2 (calcium voltage-gated channel auxiliary subunit beta 2)
- CAV3 (caveolin 3)
- CDH8 (cadherin 8)
- CDK5R1 (cyclin dependent kinase 5 regulatory subunit 1)
- CDK8 (cyclin dependent kinase 8)
- CDYL (chromodomain Y like)
- CERS2 (ceramide synthase 2)
- CERS6 (ceramide synthase 6)
- CLDN11 (claudin 11)
- COL10A1 (collagen type X alpha 1 chain)
- CPEB3 (cytoplasmic polyadenylation element binding protein 3)
- DCBLD2 (discoidin, CUB and LCCL domain containing 2)
- DDIT4 (DNA damage inducible transcript 4)
- DUSP1 (dual specificity phosphatase 1)
- EED (embryonic ectoderm development)
- EMP2 (epithelial membrane protein 2)
- EYA1 (EYA transcriptional coactivator and phosphatase 1)
- EZH2 (enhancer of zeste 2 polycomb repressive complex 2 subunit)
- FAM222B (family with sequence similarity 222 member B)
- FLRT3 (fibronectin leucine rich transmembrane protein 3)
- FOS (Fos proto-oncogene, AP-1 transcription factor subunit)
- FZD4 (frizzled class receptor 4)
- GDE1 (glycerophosphodiester phosphodiesterase 1)
- GLCCI1 (glucocorticoid induced 1)
- GPR27 (G protein-coupled receptor 27)
- GPR85 (G protein-coupled receptor 85)
- H2AZ2 (H2A.Z variant histone 2)
- HAS2 (hyaluronan synthase 2)
- HSPE1-MOB4
- HTRA3 (HtrA serine peptidase 3)
- JDP2 (Jun dimerization protein 2)
- KBTBD8 (kelch repeat and BTB domain containing 8)
- KCNB2 (potassium voltage-gated channel subfamily B member 2)
- KCNH7 (potassium voltage-gated channel subfamily H member 7)
- KIF5B (kinesin family member 5B)
- LOC101901895 (SLIT and NTRK-like protein 2)
- LRRN1 (leucine rich repeat neuronal 1)
- MBNL1 (muscleblind like splicing regulator 1)
- MOB4 (MOB family member 4, phocein)
- MTSS2 (MTSS I-BAR domain containing 2)
- MYCN (MYCN proto-oncogene, bHLH transcription factor)
- NACA (nascent polypeptide associated complex subunit alpha)
- NDFIP1 (Nedd4 family interacting protein 1)
- NEUROD1 (neuronal differentiation 1)
- NLK (nemo like kinase)
- NPNT (nephronectin)
- NT5DC1 (5'-nucleotidase domain containing 1)
- NUDT11 (nudix hydrolase 11)
- PANK3 (pantothenate kinase 3)
- PBX3 (PBX homeobox 3)
- PCGF5 (polycomb group ring finger 5)
- PHLDA1 (pleckstrin homology like domain family A member 1)
- PIEZO1 (piezo type mechanosensitive ion channel component 1)
- PITPNB (phosphatidylinositol transfer protein beta)
- PPFIA1 (PTPRF interacting protein alpha 1)
- PPTC7 (protein phosphatase targeting COQ7)
- PRELID3B (PRELI domain containing 3B)
- PROK2 (prokineticin 2)
- RAB1A (RAB1A, member RAS oncogene family)
- RAE1 (ribonucleic acid export 1)
- RANBP9 (RAN binding protein 9)
- RAP1B (RAP1B, member of RAS oncogene family)
- RBBP7 (RB binding protein 7, chromatin remodeling factor)
- RCN2 (reticulocalbin 2)
- RIN2 (Ras and Rab interactor 2)
- SCN8A (sodium voltage-gated channel alpha subunit 8)
- SGK1 (serum/glucocorticoid regulated kinase 1)
- SINHCAF (SIN3-HDAC complex associated factor)
- SIX4 (SIX homeobox 4)
- SLC39A10 (solute carrier family 39 member 10)
- SMARCA1 (SWI/SNF related, matrix associated, actin dependent regulator of chromatin, subfamily a, member 1)
- SMARCA5 (SWI/SNF related, matrix associated, actin dependent regulator of chromatin, subfamily a, member 5)
- SOCS5 (suppressor of cytokine signaling 5)
- SOX11 (SRY-box transcription factor 11)
- SPATA2 (spermatogenesis associated 2)
- STC1 (stanniocalcin 1)
- STK38L (serine/threonine kinase 38 like)
- STMN1 (stathmin 1)
- SUB1 (SUB1 regulator of transcription)
- SULT4A1 (sulfotransferase family 4A member 1)
- TCIM (transcriptional and immune response regulator)
- TDG (thymine DNA glycosylase)
- TECTA (tectorin alpha)
- TET2 (tet methylcytosine dioxygenase 2)
- TGFA (transforming growth factor alpha)
- TGFBR1 (transforming growth factor beta receptor 1)
- TMEM65 (transmembrane protein 65)
- TRIM63 (tripartite motif containing 63)
- TVP23C (trans-golgi network vesicle protein 23 homolog C)
- UBE2D1 (ubiquitin conjugating enzyme E2 D1)
- UBE2F (ubiquitin conjugating enzyme E2 F (putative))
- ZBED4 (zinc finger BED-type containing 4)
- ZCCHC2 (zinc finger CCHC-type containing 2)
- ZMAT3 (zinc finger matrin-type 3)
- ZNF207 (zinc finger protein 207)
- ZNF654 (zinc finger protein 654)
- ZNF804A (zinc finger protein 804A)

Score from -0.4 to -0.2 (239):
AC012215.1 ADAMTS10 ADAMTS3 AGFG1 AKT3 ANKRD17 ANKZF1 ANXA2 ARAP2 ARFGEF3 ARHGEF3 ARID4B ARPP21 ASAP1 ATG4D ATOSA ATP1B1 ATXN1L BCAS3 BCL9 BDP1 BEND4 BICC1 C19orf73 C3orf80
C6orf222 C9orf41 CAPN7 CBLB CCDC68 CCNJ CCNT2 CDH11 CDH5 CDK18 CEBPA CHRM3 CHST11 CILK1 CNTN5 COL21A1 COL9A1 COX7C CPEB2 CTCF CTTNBP2 DAG1 DCAF12 DCAF7 DDX3Y
DESI2 DIP2B DLG5 DLGAP3 DOT1L DSTYK EBF2 EDEM3 EFNA5 ELL ELN ENPP2 ERO1A ESCO1 EXOC5 FAM217B FAM222A FAM73A FAM76B FBXW11 FGFR3 FKBP7 FLRT2 FOXO1 FZD6
G3BP2 GAB1 GJA1 GLRA2 GMPS GNB1 GRAMD4 GSE1 GSR HEG1 HIPK3 HIVEP3 HNRNPF ID4 IGIP IKZF2 IKZF4 IL13 INO80D IPO5 JAK2 KCNA1 KCNJ6 KDM3B KLF12
KLF6 KLF7 KMT5B KPNA1 KPNA4 LCOR LHX9 LMNB1 LRATD2 LRCH1 LRCH2 MAML3 MAP3K8 MARCHF1 MCC MCIDAS MEPCE METTL8 MITF MON2 MTX3 MYRIP NACC2 NCOA6 NEK7
NOVA1 NR4A3 NR6A1 NRK NUP37 OTUD3 PACRG PAFAH1B1 PAPOLG PAX9 PCDH8 PHF20L1 PLCG1 PLXNA2 PNISR PNRC1 PPARGC1B PPP2R2A PRKAA1 PRKCE PROX1 PRP4K PSPC1 PTCH1 PTCHD1
PTGS2 PURA QKI RAB39B RAB3IP RALGPS2 RAP2B RASD2 RBBP6 REV3L RFX3 RIMBP2 RNF38 ROBO2 ROCK2 RORA RP11-766F14.2 RRM1 RYR3 SCN2A SEL1L SELENOT SGIP1 SGPP2 SH2B3
SHISA6 SLA2 SLC12A2 SLC16A9 SLC19A2 SLC1A1 SLC6A11 SLTM SMAP1 SMIM14 SMOC1 SOCS2 SOGA2 SOX9 SPRY3 SRPK2 STAG2 STAMBP STIM2 STRN3 SURF4 SYNCRIP SYNGAP1 SYT14 TAL1
TENT5A TGIF2 THAP1 THBS2 THRB TLK2 TMEM161B TMEM167A TMEM170B TMEM178B TNKS2 TNPO1 TOGARAM1 TSHZ3 TTBK2 TULP4 UBE2V1 UBR7 UCHL3 UHMK1 UNKL USP47 USP6 VHL XKR6
ZBTB34 ZBTB5 ZBTB7C ZC3H4 ZDHHC20 ZEB1 ZFAND3 ZFP36L2 ZNF385B ZNF532 ZNF618 ZNF770 ZSWIM5 ZSWIM6

Score weaker than -0.2, or not scored (541):
BCL2L11, FAXC, TOP1, CREBZF, MED13, NYAP2, PRRX1, PALS1, NAA30, TAB2, SESN3, SMARCA4, MET, MAP3K4, ATRX, LPPR5, TANC1, YAF2, MYO1E, VAV2, JMY, MAP7D1, POU2F1, HYCC2, DRP2,
KDM3A, SIM1, ADCY6, PRKD3, MEGF9, NACC1, PLCB1, LSM14B, TFAP4, MAN2A1, MGAT4A, NR2F2, ATP1B2, DNAJC16, CDH6, PALD1, SYT11, ARHGAP26, C20orf112, ATP2B2, KAT6B, LRRC39, TES, CMIP, CHD1,
PANX2, MMP15, KAT7, BZW1, PHF6, SLC5A3, MAPK6, ZNF292, CDC42EP3, AFF4, STK25, TNRC6A, PTPN9, FOXP1, FN1, ACVR1C, PDE4D, MSI2, TNRC6B, VTI1A, MEX3B, PURB, PTPRJ, TSPAN12, LDHA,
ARID2, SLC20A2, ARHGEF39, FOXF1, MGAT5, TP53INP1, FMR1, ASH1L, DLG3, ZDHHC21, APLP2, EFNB2, GOLGA4, BRPF1, LRATD1, TM9SF3, RPS6KA5, SPOP, ZNF24, NCOA2, MED14, MTMR2, TBC1D14, MRGBP, CEP350,
CXorf23, NOG, WDFY2, EPN2, EBF1, LANCL3, UBN2, TIA1, FRYL, KIN, UNC5D, ONECUT2, DACT3, PCDH18, ASIC1, MAP3K9, DDHD1, RREB1, ANKS1A, DUSP16, BTAF1, TMCC1, STARD8, CSPP1, MEF2A,
UBE2W, STX7, PAPPA2, IPO8, PYGO1, RUNX1, ARHGAP18, BBC3, HNRNPA0, CRISPLD1, AMMECR1, PIK3CB, CUL3, LRP12, PAK3, PTPN5, SLC4A4, HDGFL3, RANBP6, HGF, FST, DMD, KLF2, ALDH1A3, CTDSPL2,
CXXC5, ZNF638, SGK3, PRR3, USP6NL, TSPAN5, CUL4B, EHMT1, ADCY5, DPP10, ANKRD44, HIPK2, LRIG2, SOCS7, CNOT1, AFAP1, JAKMIP2, LOC132344466, ITGA8, WDR82, OSBPL1A, C16orf72, ZBTB7A, ANTXR2, FILIP1L,
ASXL3, PHACTR2, PTPRZ1, GUCY1A2, ERBB4, ST18, ACVR2B, COL12A1, ROCK1, PEA15, ANKH, CSNK1D, RAB4A, KLF3, SRGAP1, PRICKLE1, NKRF, PDE7A, MAGI1, TRPV3, WDR47, FIGN, KHDRBS2, TCF4, ERP44,
BLTP3B, DMXL2, CTBP2, XPR1, GHR, SNN, PIP5K1C, TBC1D12, FAM168A, TSHZ2, ANKRD12, KDM6B, SRSF10, FAT4, HOXD4, TMEM189-UBE2V1, KBTBD2, USP9X, LARP4B, GDPD5, TRERF1, GSK3B, GDF6, CADM1, ZC2HC1A,
EPC1, LRRC40, FEM1B, MYCL, ZNF746, RNF125, SNTB2, PAG1, UGGT1, ZNF704, ADAM19, SOBP, GRSF1, CCDC85A, FOXP2, VEZT, CASTOR2, RHOT1, MINAR1, ABTB2, ZEB2, NPTX1, SV2C, XYLT1, HELZ,
KLLN, PEDS1, ARID1A, SCN1A, IPO7, RNF44, SORCS3, ANGPTL2, THOC2, L3MBTL3, THBS1, IFFO2, CREB1, ETV5, ARID5B, CELF2, TENM1, SSX2IP, KCND3, BBX, DLC1, VCAN, HNRNPAB, RAC1, CAMSAP2,
PRKG1, WEE1, C8orf44-SGK3, ZNF217, LMTK2, USP38, ZBTB21, VLDLR, SALL1, AGPS, ZFAND4, REV1, PRMT6, ZNF469, PSD2, FBN2, SSH1, PAX8, FBN1, NETO2, AGAP1, YLPM1, MSI1, IGF2R, FTO,
KPNA3, AGO3, SPRED1, KIAA1432, PIK3C2B, C11orf87, ABCC5, NID2, RGMA, ZBTB18, FLI1, RNF111, ZBTB20, HAPLN1, VKORC1L1, LHX1, HNRNPA3, MLLT4, KDM6A, RNF139, YES1, FAT3, SFPQ, BLOC1S5, LZIC,
LARP1, MAFK, TGIF1, KPNA2, TET3, VPS35, CCNG2, ATP2C1, TMF1, LONRF3, KATNIP, ZC3H6, XRRA1, PCDH10, SAP30L, BACH2, POU3F1, TRAF3, SHANK2, SLCO5A1, SLC23A2, TTN, EPHA5, KIF2A, NEGR1,
ITGA3, UBE2D3, ATAD2B, CBFA2T2, WNK3, MAGI2, ZNF507, MYB, ZNF827, ABCA1, UBA2, ZC3H12C, PGRMC2, EMP1, IGFBP5, NNT, BNC2, EIF4G2, STOX2, ZNF148, SLC36A4, RGS17, SIK2, FGF2, SGMS2,
MAPK1, STAT6, DNMT3A, GABRB2, JUNB, RSPO2, TBX18, KRT222, ANKRD28, RAP2C, DYRK1A, MEIS2, STK4, METTL24, CHST12, MDM4, PCSK5, HNRNPU, FNDC3A, RXRB, LMO3, KLF8, EPB41L1, GABBR2, YWHAG,
CPEB1, TRAPPC8, KCNN3, MECP2, FOSL2, MXD1, NFIB, GPCPD1, MLEC, FOXP4, CAMK2D, EIF5A2, EMSY, FAM199X, FAM78A, NR1D2, MBNL2, IRF2BP2, ITPRIPL2, PPP1R13B, SOX1, LONRF1, ENAH, SASH1, DR1,
LNPEP, FREM1, MCF2L, SESTD1, ZFHX4, BNIP2, DYRK2, CGGBP1, FRS2, PTBP3, EMC7, BICD2, ELFN2, CLK4, OGT, GK5, STRN, RALGPS1, DCUN1D3, PPP1R16B, PPP2CA, MSX1, MARK1, ATF7IP, KCMF1,
SETD5, SWAP70, ITGB8, CCDC170, ADGRL2, BRSK2, BAZ2B, IDH2, BCL11B, MAGI3, TP53INP2, PPP2R5E, LIFR, APC, ERBB2IP, GNAI3, MGRN1, MYO9A, NAP1L1, PHF3, TANC2, TRIO, C20orf194, KIT, CPM,
BAZ2A, TERF2, ETV1, TRPC4, UCK2, UBR3, PLEKHG1, ETS1, DDX3X, UBE2A, CCSER2, DOCK3, RASGRF1, SH3PXD2A, PCDH7, TMEM184B, ELOC, PANK1, UBE2D2, KDM5A, ADAMTS5, WSB2, GCLC, TMED5, AXIN2,
BCL9L, OTUD4, PCDH20, SORL1, ZFHX3, ZDHHC23, ANKRD52, TEAD3, CREBRF, GET4, HDAC9, TNRC18, STX6, PDS5B, SCAMP1, ADCYAP1, TGFBR3, FBXW7, HEY2, UNC79, ZCCHC9, JPH1, ZC3H11A, PDE4A, MFSD6,
PEX7, PLXDC2, PALM2AKAP2, ATP8A1, NUFIP2, KCNK12, CLCC1, TENM3, PBRM1, NSD1, MARCHF7, PMM2, RBM25, NAV3, PUM2, ENY2
